One subsystem of AGORA2 Klebsiella pneumoniae ERR2221372, a genome-scale metabolic model of Klebsiella pneumoniae ERR2221372, version 2.01: 14 reactions and 12 genes.
Reactions are grouped by the subsystem they have in other AGORA2 strains.

- 3-Ureidoisobutyrate + H2O + 2 H+ => D-3-Amino-isobutanoate + CO2 + Ammonium in the cytoplasm. Beta-Ureidopropionase (D-3-Amino-Isobutanoate Forming), encoded by ERR2221372.contigs.RAST.CDS.2013 or ERR2221372.contigs.RAST.CDS.655.
- cytosine + H2O + H+ => Ammonium + uracil in the cytoplasm. Cytosine Deaminase (EC 3.5.4.1), encoded by ERR2221372.contigs.RAST.CDS.974 or ERR2221372.contigs.RAST.CDS.4611 or ERR2221372.contigs.RAST.CDS.3756.
- phosphate + Uridine <=> alpha-D-Ribose 1-phosphate + uracil in the cytoplasm. Pyrimidine-Nucleoside Phosphorylase (Uracil) (EC 2.4.2.2, 2.4.2.3), encoded by ERR2221372.contigs.RAST.CDS.283.
- dUTP + H2O => dUMP + H+ + Diphosphate in the cytoplasm. DUTP Diphosphatase (EC 3.6.1.-, 3.6.1.23, 3.6.1.9), encoded by ERR2221372.contigs.RAST.CDS.3990.
- dUMP + H2O => Deoxyuridine + phosphate in the cytoplasm. 5-Nucleotidase (dUMP) (EC 3.1.3.5, 3.1.3.89), encoded by ERR2221372.contigs.RAST.CDS.1312 or ERR2221372.contigs.RAST.CDS.369 or ERR2221372.contigs.RAST.CDS.2430.
- 5-Methylcytosine + H2O + H+ => Ammonium + Thymine in the cytoplasm. 5-Methylcytosine aminohydrolase (EC 3.5.4.1), encoded by ERR2221372.contigs.RAST.CDS.974 or ERR2221372.contigs.RAST.CDS.4611 or ERR2221372.contigs.RAST.CDS.3756.
- phosphate + Thymidine <=> 2-Deoxy-D-ribose 1-phosphate + Thymine in the cytoplasm. Thymidine Phosphorylase (EC 2.4.2.2, 2.4.2.4), encoded by ERR2221372.contigs.RAST.CDS.2868.
- H2O + UMP => phosphate + Uridine in the cytoplasm. 5-Nucleotidase (UMP) (EC 3.1.3.5), encoded by ERR2221372.contigs.RAST.CDS.1312 or ERR2221372.contigs.RAST.CDS.369.
- dCMP + H2O => Deoxycytidine + phosphate in the cytoplasm. 5-Nucleotidase (dCMP) (EC 3.1.3.5, 3.1.3.89), encoded by ERR2221372.contigs.RAST.CDS.1312 or ERR2221372.contigs.RAST.CDS.369.
- Deoxycytidine + H2O + H+ => Deoxyuridine + Ammonium in the cytoplasm. Deoxycytidine Deaminase (EC 3.5.4.5), encoded by ERR2221372.contigs.RAST.CDS.3656.
- CMP + H2O => Cytidine + phosphate in the cytoplasm. 5-Nucleotidase (CMP) (EC 3.1.3.5, 3.1.3.91), encoded by ERR2221372.contigs.RAST.CDS.1312 or ERR2221372.contigs.RAST.CDS.369.
- Cytidine + H2O + H+ => Ammonium + Uridine in the cytoplasm. Cytidine Deaminase (EC 3.5.4.5), encoded by ERR2221372.contigs.RAST.CDS.3656.
- dTMP + H2O => phosphate + Thymidine in the cytoplasm. 5-Nucleotidase (dTMP) (EC 3.1.3.35, 3.1.3.5, 3.1.3.89), encoded by ERR2221372.contigs.RAST.CDS.1312 or ERR2221372.contigs.RAST.CDS.369.
- N-carbamoyl-beta-alaninate + H2O + 2 H+ => beta-alanine + CO2 + Ammonium in the cytoplasm. B-Ureidopropionase (EC 3.5.1.6), encoded by ERR2221372.contigs.RAST.CDS.2013 or ERR2221372.contigs.RAST.CDS.655.

Subsystem: Pyrimidine catabolism